Bacterial secretion system - Rhodocaloribacter litoris
KEGG pathway rlo03070
Organism: Rhodocaloribacter litoris (Prokaryotes > Bacteria > Rhodothermota > Rhodocaloribacter)
Projected from a reference pathway through KEGG orthologs, so not all of it need apply to this organism.
Only part of this genome's gene assignments is listed here.
Class: Environmental Information Processing > Membrane transport

Genes:
  secA (GQ464_013775): preprotein translocase subunit SecA [K03070; EC 7.4.2.8]
  secD (GQ464_016035): preprotein translocase subunit SecD [K03072]
  secE (GQ464_017475): preprotein translocase subunit SecE [K03073]
  secF (GQ464_016040): preprotein translocase subunit SecF [K03074]
  secG (GQ464_012125): preprotein translocase subunit SecG [K03075]
  secY (GQ464_007170): preprotein translocase subunit SecY [K03076]
  ffh (GQ464_014850): signal recognition particle protein [K03106; EC 3.6.5.4]
  ftsY (GQ464_005625): signal recognition particle-docking protein FtsY [K03110]
  tatC (GQ464_008935): sec-independent protein translocase protein TatC [K03118]
  yajC (GQ464_014375): preprotein translocase subunit YajC [K03210]
  yidC (GQ464_009570): membrane protein insertase YidC [K03217]
  tssM (GQ464_010335): type VI secretion system protein ImpL [K11891]
  icmH (GQ464_010330): type VI secretion system protein ImpK [K11892]
  vgrG (GQ464_010390): type VI secretion system secreted protein VgrG [K11904]
  tssJ (GQ464_010320): type VI secretion system protein VasD [K11906]
  tssH (GQ464_010385): type VI secretion system protein VasG [K11907]
